Type IVB secretion/DNA transfer system in Clostridium acetobutylicum ATCC 824

Genome GCF_000008765.1 (Clostridia); 1 of 7 orthologous groups present.

- DotG, Type IVB secretion/DNA transfer system protein DotG/IcmE, contains pentapeptide repeats (COG1357): CA_RS00410 (WP_010963401.1, 270 aa), CA_RS04210 (WP_010964101.1, 211 aa), CA_RS06895 (WP_010964620.1, 197 aa), CA_RS08625 (WP_010964964.1, 216 aa)
Not found in this genome: DotC (COG6034), DotD (COG6035), DotE (COG6036), DotF (COG6037), DotH (COG6038), DotN (COG6039)
